A KEGG organism pathway
Organism: Agromyces archimandritae (Prokaryotes > Bacteria > Actinomycetota > Agromyces)
Projected from a reference pathway through KEGG orthologs, so not all of it need apply to this organism.

Reaction sequence 1:
Step 1: L-Glutamate => L-Glutamyl 5-phosphate. ATP + L-Glutamate <=> ADP + L-Glutamyl 5-phosphate (R00239, EC 2.7.2.11). Catalysed by glutamate 5-kinase: proB (G127AT_15840).
Step 2: L-Glutamyl 5-phosphate => L-Glutamate 5-semialdehyde. L-Glutamate 5-semialdehyde + Orthophosphate + NADP+ <=> L-Glutamyl 5-phosphate + NADPH + H+ (R03313, EC 1.2.1.41). Catalysed by glutamate-5-semialdehyde dehydrogenase: G127AT_15845.
Step 3: L-Glutamate 5-semialdehyde <=> (S)-1-Pyrroline-5-carboxylate. L-Glutamate 5-semialdehyde <=> (S)-1-Pyrroline-5-carboxylate + H2O (R03314). Non-enzymatic.
Step 4: (S)-1-Pyrroline-5-carboxylate <=> L-Proline. L-Proline + NADP+ <=> (S)-1-Pyrroline-5-carboxylate + NADPH + H+ (R01251, EC 1.5.1.2). Catalysed by pyrroline-5-carboxylate reductase: G127AT_09630.

Reaction sequence 2:
Step 1: L-Proline => (S)-1-Pyrroline-5-carboxylate. L-Proline + Quinone <=> (S)-1-Pyrroline-5-carboxylate + Hydroquinone (R01253, EC 1.5.5.2). Catalysed by RHH-type transcriptional regulator, proline utilization regulon repressor / proline dehydrogenase / delta 1-pyrroline-5-carboxylate dehydrogenase: G127AT_08840.
Step 2: (S)-1-Pyrroline-5-carboxylate <=> L-Glutamate 5-semialdehyde. L-Glutamate 5-semialdehyde <=> (S)-1-Pyrroline-5-carboxylate + H2O (R03314). Non-enzymatic.
Step 3: L-Glutamate 5-semialdehyde => L-Glutamate. L-Glutamate 5-semialdehyde + NADP+ + H2O <=> L-Glutamate + NADPH + H+ (R13148, EC 1.2.1.88). Catalysed by RHH-type transcriptional regulator, proline utilization regulon repressor / proline dehydrogenase / delta 1-pyrroline-5-carboxylate dehydrogenase: G127AT_08840.

Reaction sequence 3:
Step 1: L-Ornithine <=> L-Glutamate 5-semialdehyde. L-Ornithine + 2-Oxoglutarate <=> L-Glutamate 5-semialdehyde + L-Glutamate (R00667, EC 2.6.1.13). Catalysed by ornithine--oxo-acid transaminase: rocD (G127AT_08900).
Step 2: L-Glutamate 5-semialdehyde <=> (S)-1-Pyrroline-5-carboxylate. L-Glutamate 5-semialdehyde <=> (S)-1-Pyrroline-5-carboxylate + H2O (R03314). Non-enzymatic.
Step 3: (S)-1-Pyrroline-5-carboxylate <=> L-Proline. L-Proline + NAD+ <=> (S)-1-Pyrroline-5-carboxylate + NADH + H+ (R01248, EC 1.5.1.2). Catalysed by pyrroline-5-carboxylate reductase: G127AT_09630. Alternatively: Reaction R01251 (G127AT_09630), as in step 4 of reaction sequence 1.
Step 4: L-Proline => (S)-1-Pyrroline-5-carboxylate. Reaction R01253 (G127AT_08840), as in step 1 of reaction sequence 2.

Reaction sequence 4 (genes listed for only part of it):
Step 1: L-Arginine => L-Ornithine. L-Arginine + H2O <=> L-Ornithine + Urea (R00551, EC 3.5.3.1). Catalysed by arginase: G127AT_02830. Alternatively: L-Arginine + 2 H2O <=> L-Ornithine + CO2 + 2 Ammonia (R13308, EC 3.5.3.27). Catalysed by arginine dihydrolase: G127AT_08895.
Step 2: L-Ornithine => Putrescine. Reaction R00670. No gene is listed for this step.

Further reactions:
  N4-Acetylaminobutanal => 4-Acetamidobutanoate. N4-Acetylaminobutanal + NAD+ + H2O <=> 4-Acetamidobutanoate + NADH + H+ (R05050, EC 1.2.1.3). Catalysed by aldehyde dehydrogenase (NAD+): G127AT_02330.
  4-Guanidinobutanamide => 4-Guanidinobutanoate. 4-Guanidinobutanamide + H2O <=> 4-Guanidinobutanoate + Ammonia (R03180, EC 3.5.1.4). Catalysed by amidase: G127AT_02870.
  4-Aminobutyraldehyde => 4-Aminobutanoate. 4-Aminobutyraldehyde + NADP+ + H2O <=> 4-Aminobutanoate + NADPH + H+ (R01986, EC 1.2.1.3). Catalysed by aldehyde dehydrogenase (NAD+): G127AT_02330.
  4-Aminobutyraldehyde => 4-Aminobutanoate. 4-Aminobutyraldehyde + NAD+ + H2O <=> 4-Aminobutanoate + NADH + H+ (R02549, EC 1.2.1.3). Catalysed by aldehyde dehydrogenase (NAD+): G127AT_02330.
  Putrescine => N-Acetylputrescine. Acetyl-CoA + Putrescine <=> CoA + N-Acetylputrescine (R01154, EC 2.3.1.57). Catalysed by diamine N-acetyltransferase: G127AT_11485.
  L-Glutamate 5-semialdehyde => L-Glutamate. L-Glutamate 5-semialdehyde + NAD+ + H2O <=> L-Glutamate + NADH + H+ (R00245, EC 1.2.1.88). Catalysed by RHH-type transcriptional regulator, proline utilization regulon repressor / proline dehydrogenase / delta 1-pyrroline-5-carboxylate dehydrogenase: G127AT_08840.
  (S)-1-Pyrroline-5-carboxylate => L-Glutamate. (S)-1-Pyrroline-5-carboxylate + NAD+ + 2 H2O <=> L-Glutamate + NADH + H+ (R00707, EC 1.2.1.88). Catalysed by RHH-type transcriptional regulator, proline utilization regulon repressor / proline dehydrogenase / delta 1-pyrroline-5-carboxylate dehydrogenase: G127AT_08840.
  L-1-Pyrroline-3-hydroxy-5-carboxylate => Hydroxyproline. Hydroxyproline + NAD+ <=> L-1-Pyrroline-3-hydroxy-5-carboxylate + NADH + H+ (R03291, EC 1.5.1.2). Catalysed by pyrroline-5-carboxylate reductase: G127AT_09630.
  L-1-Pyrroline-3-hydroxy-5-carboxylate => Hydroxyproline. Hydroxyproline + NADP+ <=> L-1-Pyrroline-3-hydroxy-5-carboxylate + NADPH + H+ (R03293, EC 1.5.1.2). Catalysed by pyrroline-5-carboxylate reductase: G127AT_09630.
  L-4-Hydroxyglutamate semialdehyde => L-erythro-4-Hydroxyglutamate. L-erythro-4-Hydroxyglutamate + NADH + H+ <=> L-4-Hydroxyglutamate semialdehyde + NAD+ + H2O (R05051, EC 1.2.1.88). Catalysed by RHH-type transcriptional regulator, proline utilization regulon repressor / proline dehydrogenase / delta 1-pyrroline-5-carboxylate dehydrogenase: G127AT_08840.
  L-erythro-4-Hydroxyglutamate => (4R)-4-Hydroxy-2-oxoglutarate. L-erythro-4-Hydroxyglutamate + 2-Oxoglutarate <=> (4R)-4-Hydroxy-2-oxoglutarate + L-Glutamate (R05052, EC 2.6.1.1). Catalysed by aspartate aminotransferase: G127AT_10160.
  L-1-Pyrroline-3-hydroxy-5-carboxylate => L-erythro-4-Hydroxyglutamate. L-1-Pyrroline-3-hydroxy-5-carboxylate + NAD+ + 2 H2O <=> L-erythro-4-Hydroxyglutamate + NADH + H+ (R04444, EC 1.2.1.88). Catalysed by RHH-type transcriptional regulator, proline utilization regulon repressor / proline dehydrogenase / delta 1-pyrroline-5-carboxylate dehydrogenase: G127AT_08840.
  L-1-Pyrroline-3-hydroxy-5-carboxylate => L-erythro-4-Hydroxyglutamate. L-1-Pyrroline-3-hydroxy-5-carboxylate + NADP+ + 2 H2O <=> L-erythro-4-Hydroxyglutamate + NADPH + H+ (R04445, EC 1.2.1.88). Catalysed by RHH-type transcriptional regulator, proline utilization regulon repressor / proline dehydrogenase / delta 1-pyrroline-5-carboxylate dehydrogenase: G127AT_08840.
  L-Proline <=> D-Proline (R01255, EC 5.1.1.4). Catalysed by proline racemase: G127AT_04825, G127AT_09420.
  D-Proline => 1-Pyrroline-2-carboxylate. D-Proline + Oxygen <=> 1-Pyrroline-2-carboxylate + Hydrogen peroxide (R02894, EC 1.4.3.3). Catalysed by D-amino-acid oxidase: G127AT_08190.
  Peptide => L-Proline. Peptide + H2O <=> L-Proline + Peptide (R00135, EC 3.4.11.5). Catalysed by proline iminopeptidase: pip (G127AT_05100), G127AT_05645.

The pathway described above: Arginine and proline metabolism - Agromyces archimandritae
KEGG pathway aarc00330
Class: Metabolism > Amino acid metabolism

Modules complete in this genome:
  Proline biosynthesis, glutamate => proline (M00015)
  Proline degradation, proline => glutamate (M00970)
